DNA replication - Mollisia scopiformis
KEGG pathway psco03030
Organism: Mollisia scopiformis (Eukaryotes > Fungi > Ascomycetes > Leotiomycetes)
Derived from the reference map by orthology, which does not show that the pathway is active here.
Class: Genetic Information Processing > Replication and repair

A complex network of interacting proteins and enzymes is required for DNA replication. Generally, DNA replication follows a multistep enzymatic pathway. At the DNA replication fork, a DNA helicase (DnaB or MCM complex) precedes the DNA synthetic machinery and unwinds the duplex parental DNA in cooperation with the SSB or RPA. On the leading strand, replication occurs continuously in a 5 to 3 direction, whereas on the lagging strand, DNA replication occurs discontinuously by synthesis and joining of short Okazaki fragments. In prokaryotes, the leading strand replication apparatus consists of a DNA polymerase (pol III core), a sliding clamp (beta), and a clamp loader (gamma delta complex). The DNA primase (DnaG) is needed to form RNA primers. Normally, during replication of the lagging-strand DNA template, an RNA primer is removed either by an RNase H or by the 5 to 3 exonuclease activity of DNA pol I, and the DNA ligase joins the Okazaki fragments. In eukaryotes, three DNA polymerases (alpha, delta, and epsilon) have been identified. DNA primase forms a permanent complex with DNA polymerase alpha. PCNA and RFC function as a clamp and a clamp loader. FEN 1 and RNase H1 remove the RNA from the Okazaki fragments and DNA ligase I joins the DNA.

Genes
  LY89DRAFT_588421: ribonuclease H-like protein [K03469; EC 3.1.26.4]
  LY89DRAFT_658090: uncharacterized protein [K03469; EC 3.1.26.4]
  LY89DRAFT_658167: uncharacterized protein [K03469; EC 3.1.26.4]
  LY89DRAFT_691495: ribonuclease H-like protein [K03469; EC 3.1.26.4]
  LY89DRAFT_716089: ribonuclease H-like protein [K03469; EC 3.1.26.4]
  LY89DRAFT_786907: ribonuclease H-like protein [K03469; EC 3.1.26.4]
  LY89DRAFT_788521: ribonuclease H-like protein [K03469; EC 3.1.26.4]
  LY89DRAFT_688416: replication factor-a protein [K07466]
  LY89DRAFT_607274: proliferating cell nuclear antigen [K04802]
  LY89DRAFT_686547: flap endonuclease-like protein 1 [K04799; EC 3.1.-.-]
  LY89DRAFT_493340: DNA ligase [K10747; EC 6.5.1.1, 6.5.1.6, 6.5.1.7]
  LY89DRAFT_466982: uncharacterized protein [K02320; EC 2.7.7.7]
  LY89DRAFT_778138: DNA polymerase alpha/epsilon subunit B [K02321]
  LY89DRAFT_689326: prim-pol domain-containing protein [K02684; EC 2.7.7.102]
  LY89DRAFT_253232: DNA primase, large subunit [K02685]
  LY89DRAFT_740574: uncharacterized protein [K02327; EC 2.7.7.7]
  LY89DRAFT_619491: DNA polymerase-like protein subunit delta-2 [K02328]
  LY89DRAFT_790120: uncharacterized protein [K03504]
  LY89DRAFT_679938: uncharacterized protein [K03505]
  LY89DRAFT_787183: DUF1744-domain-containing protein [K02324; EC 2.7.7.7]
  LY89DRAFT_782999: uncharacterized protein [K02325; EC 2.7.7.7]
  LY89DRAFT_610518: histone-fold-containing protein [K02326; EC 2.7.7.7]
  LY89DRAFT_614558: MCM-domain-containing protein [K02540; EC 5.6.2.3]
  LY89DRAFT_707431: putative DNA replication licensing factor mcm3 [K02541; EC 5.6.2.3]
  LY89DRAFT_780734: MCM-domain-containing protein [K02212; EC 5.6.2.3]
  LY89DRAFT_615251: MCM-domain-containing protein [K02209; EC 5.6.2.3]
  LY89DRAFT_661134: MCM-domain-containing protein [K02542; EC 5.6.2.3]
  LY89DRAFT_636894: DNA replication licensing factor MCM7 [K02210; EC 5.6.2.3]
  LY89DRAFT_782492: replication protein A, subunit RPA32 [K10739]
  LY89DRAFT_391103: replication factor A protein 3 [K10740]
  LY89DRAFT_684333: DNA replication factor C, large subunit [K10754]
  LY89DRAFT_611996: P-loop containing nucleoside triphosphate hydrolase protein [K10755]
  LY89DRAFT_679259: P-loop containing nucleoside triphosphate hydrolase protein [K10755]
  LY89DRAFT_721343: P-loop containing nucleoside triphosphate hydrolase protein [K10756]
  LY89DRAFT_788408: P-loop containing nucleoside triphosphate hydrolase protein [K10756]
  LY89DRAFT_691028: putative ribonuclease H2 subunit A [K10743; EC 3.1.26.4]
  LY89DRAFT_692056: ribonuclease H1 small subunit [K10745]
